MapMan bin: Redox homeostasis > thiol-based redox regulation > thioredoxin activities > plastidial thioredoxin (WCRKC)
Species: Cucumis sativus
Database: MapMan bin assignment (MapMan store resource 536)
Identifier: 10.4.3.9
Parent bin: Redox homeostasis > thiol-based redox regulation > thioredoxin activities

Genes assigned to this bin (2):
- csav3_4g030690
- csav3_5g036090
